A KEGG organism pathway
Organism: Bifidobacterium longum subsp. longum KACC 91563 (Prokaryotes > Bacteria > Actinomycetota > Bifidobacterium)
Projected from a reference pathway through KEGG orthologs, so not all of it need apply to this organism.

[Interactions and regulation (reference wiring, genes placed by orthology)]
  BLNIAS_02105 [luxS] is linked to R-THMF (relation type not given).

[Genes]
  BLNIAS_02378: phospho-2-dehydro-3-deoxyheptonate aldolase [K01626; EC 2.5.1.54]
  BLNIAS_02380: phospho-2-dehydro-3-deoxyheptonate aldolase [K01626; EC 2.5.1.54]
  BLNIAS_01318: anthranilate synthase component [K01657; EC 4.1.3.27]
  BLNIAS_00581: long-chain-fatty-acid--CoA ligase [K01897; EC 6.2.1.3]
  fadD3 (BLNIAS_01301): long-chain-fatty acid CoA ligase [K01897; EC 6.2.1.3]
  BLNIAS_01631: AMP-dependent synthetase and ligase [K01897; EC 6.2.1.3]
  BLNIAS_02297: long-chain-fatty acid CoA ligase [K01897; EC 6.2.1.3]
  BLNIAS_00534: branched-chain amino acid ABC transporter ATP-binding protein [K01995]
  BLNIAS_00536: branched-chain amino acid ABC transporter ATP-binding protein [K01996]
  BLNIAS_00532: branched-chain amino acid ABC transporter permease [K01997]
  BLNIAS_00533: branched-chain amino acid ABC transporter permease [K01998]
  BLNIAS_00530: branched-chain amino acid ABC transporter substrate-binding protein [K01999]
  BLNIAS_01031: ABC transporter ATP-binding protein [K02031]
  BLNIAS_02112: peptides ABC transporter ATP-binding protein [K02031]
  BLNIAS_02111: peptide ABC transporter ATP-binding protein [K02032]
  BLNIAS_01026: dipeptide\/oligopeptide\/nickel (Ni2+) ABC transporter membrane protein [K02033]
  BLNIAS_02114: peptides ABC transporter substrate-binding protein [K02033]
  BLNIAS_01029: ABC transporter permease [K02034]
  BLNIAS_02113: peptide ABC transporter permease [K02034]
  ddpA1 (BLNIAS_01024): ddpa1 [K02035]
  ddpA2 (BLNIAS_02116): dipeptide ABC transporter periplasmic protein [K02035]
  BLNIAS_02414: ABC transporter ATP-binding protein [K02052]
  BLNIAS_02415: ABC transporter permease [K02053]
  BLNIAS_02416: ABC transporter permease [K02054]
  BLNIAS_02417: ABC transporter substrate-binding protein [K02055]
  BLNIAS_01136: preprotein translocase subunit SecA [K03070; EC 7.4.2.8]
  BLNIAS_00310: preprotein translocase subunit SecY [K03076]
  ffh (BLNIAS_02357): signal recognition particle protein [K03106; EC 3.6.5.4]
  yidC2 (BLNIAS_02832): preprotein translocase subunit [K03217]
  BLNIAS_02105: S-ribosylhomocysteinase [K07173; EC 4.4.1.21]
  BLNIAS_01092: dipeptide ABC transporter ATP-binding protein [K10823]
  BLNIAS_02210: transcriptional regulator [K10914]
  BLNIAS_01087: family 5 extracellular solute-binding protein [K15580]
  BLNIAS_01589: family 5 extracellular solute-binding protein [K15580]
  BLNIAS_01090: dipeptide ABC transporter permease [K15581]
  BLNIAS_01091: dipeptide ABC transporter permease [K15582]

Name of this pathway: Quorum sensing - Bifidobacterium longum subsp. longum KACC 91563
KEGG pathway blk02024
Class: Cellular Processes > Cellular community - prokaryotes
